Organism: Hordeum vulgare
Source: MapMan bin assignment (PLAZA 5.0)

Genes assigned to this bin (1):
- Horvu_MOREX_1H01G280200

MapMan bin: Cell cycle organisation > mitosis and meiosis > sister chromatid separation > cohesin establishment > cohesin cofactor (WAPL)
Identifier: 13.3.4.3.1
Parent bin: Cell cycle organisation > mitosis and meiosis > sister chromatid separation > cohesin establishment
